Lipoate biosynthesis in Frederiksenia canicola HPA 21

Genome GCF_011455495.1 (Gammaproteobacteria); 2 of 3 orthologous groups present.

- LipA, Lipoate synthase (COG0320; EC 2.8.1.8): A4G17_RS02625 (WP_123957376.1, 320 aa)
  [[Fe-S] cluster scaffold protein carrying a second [4Fe-4S](2+) cluster] + N(6)-octanoyl-L-lysyl-[protein] + 2 oxidized [2Fe-2S]-[ferredoxin] + 2 S-adenosyl-L-methionine + 4 H(+) = [[Fe-S] cluster scaffold protein] + N(6)-[(R)-dihydrolipoyl]-L-lysyl-[protein] + 4 Fe(3+) + 2 hydrogen sulfide + 2 5'-deoxyadenosine + 2 L-methionine + 2 reduced [2Fe-2S]-[ferredoxin]
- LipB, Lipoate-protein ligase B (COG0321; EC 2.3.1.181): A4G17_RS02630 (WP_123957375.1, 220 aa)
  octanoyl-[ACP] + L-lysyl-[protein] = N(6)-octanoyl-L-lysyl-[protein] + holo-[ACP] + H(+)
Not found in this genome: LplA (COG0095)
